Regulon: L484_011468 targets
Species: Morus notabilis
Database: PlantRegMap
Method: promoter motif matches that lie in conserved elements or pass the FunTFBS conservation filter

Targets with a functional binding site (FunTFBS) (468):
hypothetical L484_000812 L484_001066 L484_001090 L484_001091 L484_001213 L484_001239 L484_001257 L484_001444 L484_001532 L484_001538 L484_001547 L484_001588 L484_001658 L484_001659 L484_001690 L484_001692 L484_001701 L484_001702 L484_001746 L484_001851 L484_001931 L484_001949 L484_002277 L484_002336
L484_002404 L484_002415 L484_002424 L484_002467 L484_002471 L484_002499 L484_002504 L484_002530 L484_002542 L484_002543 L484_002581 L484_002636 L484_002642 L484_002651 L484_002723 L484_002741 L484_002755 L484_002762 L484_002854 L484_002870 L484_002904 L484_002931 L484_003044 L484_003045 L484_003102
L484_003175 L484_003377 L484_003462 L484_003698 L484_003720 L484_003807 L484_003903 L484_003965 L484_003974 L484_004068 L484_004123 L484_004138 L484_004149 L484_004151 L484_004159 L484_004313 L484_004371 L484_004381 L484_004426 L484_004460 L484_004534 L484_004544 L484_004546 L484_004618 L484_004643
L484_004652 L484_004699 L484_004714 L484_004916 L484_004984 L484_005036 L484_005082 L484_005145 L484_005169 L484_005210 L484_005236 L484_005354 L484_005537 L484_005557 L484_005636 L484_005682 L484_005698 L484_005706 L484_005707 L484_005776 L484_005913 L484_005915 L484_005927 L484_006097 L484_006164
L484_006493 L484_006502 L484_006581 L484_006584 L484_006598 L484_006604 L484_006623 L484_006624 L484_006651 L484_006665 L484_006669 L484_006688 L484_006755 L484_006996 L484_006999 L484_007036 L484_007073 L484_007187 L484_007218 L484_007222 L484_007231 L484_007272 L484_007306 L484_007335 L484_007455
L484_007653 L484_007677 L484_007678 L484_007761 L484_007795 L484_007911 L484_008028 L484_008033 L484_008161 L484_008236 L484_008262 L484_008295 L484_008346 L484_008382 L484_008582 L484_008681 L484_008795 L484_008807 L484_008997 L484_009030 L484_009077 L484_009089 L484_009090 L484_009109 L484_009127
L484_009133 L484_009177 L484_009209 L484_009228 L484_009389 L484_009469 L484_009495 L484_009555 L484_009567 L484_009621 L484_009682 L484_009820 L484_009822 L484_009825 L484_009836 L484_009870 L484_009877 L484_009978 L484_010024 L484_010037 L484_010089 L484_010142 L484_010253 L484_010287 L484_010318
L484_010340 L484_010352 L484_010403 L484_010430 L484_010508 L484_010540 L484_010853 L484_010898 L484_010969 L484_011134 L484_011217 L484_011267 L484_011268 L484_011293 L484_011300 L484_011304 L484_011360 L484_011373 L484_011481 L484_011494 L484_011562 L484_011697 L484_011722 L484_011723 L484_011781
L484_011839 L484_011891 L484_012096 L484_012199 L484_012229 L484_012280 L484_012390 L484_012460 L484_012583 L484_012841 L484_012914 L484_012926 L484_012944 L484_013016 L484_013042 L484_013120 L484_013139 L484_013300 L484_013363 L484_013377 L484_013607 L484_013608 L484_013705 L484_013774 L484_013873
L484_013881 L484_013908 L484_013942 L484_013956 L484_014057 L484_014124 L484_014231 L484_014314 L484_014419 L484_014458 L484_014560 L484_014748 L484_014820 L484_014821 L484_014910 L484_015083 L484_015084 L484_015149 L484_015283 L484_015321 L484_015420 L484_015449 L484_015489 L484_015517 L484_015715
L484_015839 L484_015840 L484_015984 L484_016022 L484_016054 L484_016090 L484_016204 L484_016256 L484_016362 L484_016431 L484_016433 L484_016451 L484_016525 L484_016546 L484_016594 L484_016636 L484_016797 L484_016819 L484_016820 L484_016931 L484_016958 L484_017078 L484_017081 L484_017116 L484_017132
L484_017240 L484_017264 L484_017268 L484_017311 L484_017320 L484_017377 L484_017617 L484_017833 L484_017970 L484_018019 L484_018146 L484_018210 L484_018221 L484_018257 L484_018273 L484_018405 L484_018444 L484_018625 L484_018677 L484_018687 L484_018723 L484_018886 L484_018887 L484_018996 L484_019072
L484_019132 L484_019227 L484_019319 L484_019348 L484_019359 L484_019532 L484_019613 L484_019705 L484_019751 L484_019764 L484_019765 L484_019792 L484_019866 L484_019942 L484_019956 L484_020066 L484_020151 L484_020222 L484_020252 L484_020287 L484_020355 L484_020372 L484_020415 L484_020422 L484_020440
L484_020442 L484_020480 L484_020507 L484_020602 L484_020636 L484_020732 L484_020789 L484_020930 L484_020934 L484_021000 L484_021067 L484_021121 L484_021140 L484_021179 L484_021203 L484_021311 L484_021365 L484_021379 L484_021576 L484_021653 L484_021708 L484_021840 L484_021955 L484_021959 L484_022062
L484_022115 L484_022156 L484_022164 L484_022171 L484_022198 L484_022363 L484_022402 L484_022439 L484_022449 L484_022453 L484_022454 L484_022455 L484_022467 L484_022518 L484_022621 L484_022623 L484_022693 L484_022750 L484_022799 L484_022926 L484_022964 L484_022971 L484_023106 L484_023141 L484_023149
L484_023168 L484_023232 L484_023267 L484_023376 L484_023456 L484_023500 L484_023516 L484_023603 L484_023640 L484_023686 L484_023769 L484_023965 L484_023985 L484_024067 L484_024137 L484_024146 L484_024151 L484_024213 L484_024230 L484_024240 L484_024336 L484_024378 L484_024401 L484_024452 L484_024454
L484_024469 L484_024534 L484_024539 L484_024659 L484_024741 L484_024826 L484_024827 L484_024828 L484_024883 L484_024944 L484_024977 L484_025004 L484_025013 L484_025019 L484_025458 L484_025477 L484_025580 L484_025737 L484_025750 L484_025755 L484_025758 L484_025759 L484_025773 L484_025794 L484_025836
L484_025902 L484_025917 L484_025942 L484_025985 L484_026016 L484_026061 L484_026062 L484_026266 L484_026295 L484_026334 L484_026341 L484_026438 L484_026530 L484_026593 L484_026624 L484_026802 L484_026820 L484_026847 L484_026887 L484_026917 L484_026993 L484_027012 L484_027065 L484_027254 L484_027269
L484_027275 L484_027321 L484_027333 L484_027334 L484_027336 L484_027457 L484_027531 L484_027676 L484_027701 L484_027702 L484_027790 L484_027833 L484_027928 L484_027952 L484_028074 L484_028086 MATE Receptor-like

Targets with a motif in a conserved element (1784):
Aquaporin CDPK-related Dynamin-related Flavin-containing Hydroxycinnamoyl-Coenzyme L484_000651 L484_000662 L484_000691 L484_000727 L484_000744 L484_000769 L484_000786 L484_000794 L484_000808 L484_000818 L484_000827 L484_000879 L484_000881 L484_000911 L484_000914 L484_000940 L484_000987 L484_001001 L484_001017 L484_001081
L484_001086 L484_001096 L484_001159 L484_001164 L484_001165 L484_001199 L484_001219 L484_001222 L484_001229 L484_001240 L484_001264 L484_001265 L484_001285 L484_001306 L484_001331 L484_001332 L484_001336 L484_001353 L484_001379 L484_001395 L484_001445 L484_001456 L484_001457 L484_001468 L484_001566
L484_001569 L484_001601 L484_001630 L484_001631 L484_001632 L484_001636 L484_001643 L484_001677 L484_001678 L484_001721 L484_001722 L484_001731 L484_001758 L484_001776 L484_001777 L484_001863 L484_001866 L484_001883 L484_001886 L484_001890 L484_001906 L484_001909 L484_001912 L484_001920 L484_001930
L484_001933 L484_001946 L484_001947 L484_001951 L484_001959 L484_001967 L484_001977 L484_001979 L484_001994 L484_002010 L484_002011 L484_002015 L484_002027 L484_002046 L484_002049 L484_002061 L484_002064 L484_002108 L484_002186 L484_002194 L484_002221 L484_002222 L484_002225 L484_002226 L484_002253
L484_002260 L484_002274 L484_002280 L484_002285 L484_002292 L484_002311 L484_002324 L484_002327 L484_002337 L484_002343 L484_002350 L484_002379 L484_002382 L484_002386 L484_002390 L484_002396 L484_002401 L484_002407 L484_002449 L484_002465 L484_002544 L484_002553 L484_002572 L484_002579 L484_002590
L484_002597 L484_002600 L484_002619 L484_002657 L484_002680 L484_002681 L484_002688 L484_002689 L484_002710 L484_002728 L484_002751 L484_002791 L484_002800 L484_002855 L484_002856 L484_002857 L484_002890 L484_002891 L484_002892 L484_002922 L484_002924 L484_002928 L484_002929 L484_002986 L484_002994
L484_002999 L484_003001 L484_003010 L484_003011 L484_003036 L484_003042 L484_003064 L484_003089 L484_003090 L484_003121 L484_003138 L484_003142 L484_003166 L484_003174 L484_003201 L484_003213 L484_003229 L484_003244 L484_003247 L484_003258 L484_003275 L484_003276 L484_003317 L484_003327 L484_003329
L484_003360 L484_003379 L484_003383 L484_003384 L484_003399 L484_003403 L484_003412 L484_003438 L484_003440 L484_003449 L484_003451 L484_003458 L484_003461 L484_003489 L484_003495 L484_003536 L484_003557 L484_003569 L484_003577 L484_003583 L484_003585 L484_003616 L484_003618 L484_003661 L484_003670
L484_003680 L484_003684 L484_003718 L484_003739 L484_003740 L484_003747 L484_003761 L484_003769 L484_003776 L484_003781 L484_003782 L484_003809 L484_003820 L484_003821 L484_003831 L484_003845 L484_003849 L484_003854 L484_003915 L484_003918 L484_003929 L484_003956 L484_003960 L484_003972 L484_003976
L484_003986 L484_004069 L484_004090 L484_004092 L484_004145 L484_004161 L484_004162 L484_004193 L484_004220 L484_004230 L484_004264 L484_004279 L484_004281 L484_004325 L484_004326 L484_004347 L484_004349 L484_004354 L484_004425 L484_004443 L484_004465 L484_004478 L484_004483 L484_004484 L484_004488
L484_004489 L484_004509 L484_004510 L484_004515 L484_004533 L484_004547 L484_004552 L484_004599 L484_004617 L484_004655 L484_004660 L484_004664 L484_004675 L484_004738 L484_004740 L484_004750 L484_004772 L484_004817 L484_004819 L484_004823 L484_004826 L484_004828 L484_004852 L484_004857 L484_004859
L484_004893 L484_004896 L484_004927 L484_004933 L484_004956 L484_004986 L484_004995 L484_005027 L484_005058 L484_005063 L484_005080 L484_005098 L484_005099 L484_005120 L484_005136 L484_005137 L484_005163 L484_005164 L484_005198 L484_005213 L484_005229 L484_005234 L484_005241 L484_005259 L484_005266
L484_005272 L484_005280 L484_005286 L484_005290 L484_005297 L484_005308 L484_005309 L484_005321 L484_005330 L484_005350 L484_005378 L484_005381 L484_005386 L484_005392 L484_005418 L484_005425 L484_005444 L484_005470 L484_005486 L484_005504 L484_005506 L484_005514 L484_005515 L484_005528 L484_005539
L484_005540 L484_005541 L484_005552 L484_005558 L484_005563 L484_005567 L484_005582 L484_005583 L484_005608 L484_005617 L484_005632 L484_005633 L484_005637 L484_005644 L484_005666 L484_005671 L484_005684 L484_005688 L484_005722 L484_005732 L484_005760 L484_005761 L484_005764 L484_005773 L484_005787
L484_005799 L484_005805 L484_005807 L484_005849 L484_005874 L484_005888 L484_005900 L484_005901 L484_005931 L484_005965 L484_005972 L484_005973 L484_005975 L484_006014 L484_006047 L484_006053 L484_006055 L484_006058 L484_006064 L484_006090 L484_006091 L484_006102 L484_006138 L484_006145 L484_006152
L484_006153 L484_006154 L484_006169 L484_006184 L484_006189 L484_006216 L484_006217 L484_006297 L484_006301 L484_006389 L484_006401 L484_006441 L484_006454 L484_006457 L484_006490 L484_006495 L484_006496 L484_006505 L484_006545 L484_006546 L484_006591 L484_006603 L484_006610 L484_006626 L484_006627
L484_006666 L484_006667 L484_006680 L484_006686 L484_006696 L484_006744 L484_006785 L484_006790 L484_006813 L484_006832 L484_006845 L484_006847 L484_006851 L484_006875 L484_006904 L484_006906 L484_006908 L484_006929 L484_006943 L484_006986 L484_007012 L484_007021 L484_007030 L484_007037 L484_007038
L484_007069 L484_007083 L484_007088 L484_007110 L484_007123 L484_007155 L484_007156 L484_007162 L484_007182 L484_007188 L484_007196 L484_007197 L484_007204 L484_007210 L484_007215 L484_007233 L484_007235 L484_007252 L484_007257 L484_007277 L484_007297 L484_007315 L484_007334 L484_007346 L484_007351
L484_007352 L484_007354 L484_007369 L484_007376 L484_007381 L484_007410 L484_007411 L484_007440 L484_007459 L484_007460 L484_007467 L484_007470 L484_007477 L484_007491 L484_007492 L484_007504 L484_007532 L484_007535 L484_007538 L484_007559 L484_007573 L484_007586 L484_007590 L484_007595 L484_007641
L484_007645 L484_007649 L484_007651 L484_007661 L484_007682 L484_007685 L484_007690 L484_007698 L484_007702 L484_007706 L484_007712 L484_007719 L484_007722 L484_007729 L484_007738 L484_007752 L484_007762 L484_007784 L484_007790 L484_007815 L484_007823 L484_007826 L484_007836 L484_007843 L484_007852
L484_007868 L484_007872 L484_007909 L484_007922 L484_007930 L484_007939 L484_007950 L484_007966 L484_007993 L484_007994 L484_007995 L484_008001 L484_008004 L484_008011 L484_008016 L484_008056 L484_008063 L484_008098 L484_008100 L484_008115 L484_008119 L484_008140 L484_008175 L484_008221 L484_008224
L484_008227 L484_008241 L484_008252 L484_008293 L484_008304 L484_008327 L484_008331 L484_008362 L484_008370 L484_008376 L484_008386 L484_008413 L484_008423 L484_008457 L484_008460 L484_008508 L484_008517 L484_008585 L484_008626 L484_008628 L484_008643 L484_008658 L484_008666 L484_008670 L484_008689
L484_008699 L484_008714 L484_008725 L484_008728 L484_008749 L484_008792 L484_008798 L484_008829 L484_008845 L484_008863 L484_008875 L484_008880 L484_008895 L484_008907 L484_008908 L484_008921 L484_008927 L484_008938 L484_008939 L484_008954 L484_008990 L484_009010 L484_009034 L484_009098 L484_009107
L484_009129 L484_009130 L484_009132 L484_009147 L484_009151 L484_009174 L484_009191 L484_009210 L484_009214 L484_009255 L484_009266 L484_009272 L484_009288 L484_009294 L484_009305 L484_009357 L484_009375 L484_009380 L484_009388 L484_009396 L484_009422 L484_009430 L484_009438 L484_009440 L484_009443
L484_009471 L484_009472 L484_009488 L484_009515 L484_009552 L484_009570 L484_009600 L484_009601 L484_009610 L484_009625 L484_009651 L484_009661 L484_009666 L484_009715 L484_009729 L484_009733 L484_009734 L484_009757 L484_009777 L484_009780 L484_009800 L484_009806 L484_009816 L484_009847 L484_009876
L484_009885 L484_009900 L484_009941 L484_009952 L484_009954 L484_009960 L484_009963 L484_009964 L484_009966 L484_009974 L484_009984 L484_009989 L484_010018 L484_010053 L484_010091 L484_010097 L484_010098 L484_010102 L484_010103 L484_010125 L484_010166 L484_010181 L484_010198 L484_010231 L484_010236
L484_010245 L484_010275 L484_010286 L484_010330 L484_010345 L484_010357 L484_010365 L484_010370 L484_010390 L484_010396 L484_010401 L484_010402 L484_010407 L484_010419 L484_010420 L484_010439 L484_010511 L484_010513 L484_010521 L484_010568 L484_010594 L484_010673 L484_010711 L484_010712 L484_010724
L484_010774 L484_010782 L484_010787 L484_010813 L484_010820 L484_010846 L484_010852 L484_010863 L484_010877 L484_010886 L484_010947 L484_010958 L484_010965 L484_010972 L484_010979 L484_010996 L484_011007 L484_011016 L484_011050 L484_011054 L484_011064 L484_011066 L484_011069 L484_011078 L484_011081
L484_011098 L484_011105 L484_011150 L484_011151 L484_011186 L484_011194 L484_011196 L484_011199 L484_011207 L484_011237 L484_011259 L484_011275 L484_011276 L484_011279 L484_011280 L484_011320 L484_011325 L484_011326 L484_011342 L484_011350 L484_011402 L484_011473 L484_011505 L484_011512 L484_011552
L484_011592 L484_011603 L484_011607 L484_011625 L484_011635 L484_011655 L484_011664 L484_011665 L484_011669 L484_011674 L484_011677 L484_011678 L484_011693 L484_011734 L484_011736 L484_011742 L484_011774 L484_011797 L484_011809 L484_011814 L484_011815 L484_011828 L484_011845 L484_011848 L484_011886
L484_011888 L484_011892 L484_011893 L484_011894 L484_011901 L484_011929 L484_011952 L484_011989 L484_012016 L484_012041 L484_012054 L484_012086 L484_012099 L484_012103 L484_012116 L484_012118 L484_012156 L484_012159 L484_012180 L484_012188 L484_012197 L484_012232 L484_012237 L484_012239 L484_012243
L484_012248 L484_012249 L484_012281 L484_012285 L484_012306 L484_012336 L484_012337 L484_012352 L484_012355 L484_012365 L484_012368 L484_012452 L484_012470 L484_012479 L484_012485 L484_012524 L484_012543 L484_012551 L484_012555 L484_012559 L484_012619 L484_012646 L484_012650 L484_012662 L484_012763
L484_012766 L484_012782 L484_012799 L484_012829 L484_012839 L484_012870 L484_012873 L484_012874 L484_012880 L484_012928 L484_012932 L484_012962 L484_012967 L484_013005 L484_013017 L484_013045 L484_013051 L484_013083 L484_013085 L484_013089 L484_013106 L484_013107 L484_013109 L484_013138 L484_013144
L484_013163 L484_013172 L484_013181 L484_013190 L484_013214 L484_013228 L484_013235 L484_013245 L484_013248 L484_013252 L484_013262 L484_013291 L484_013308 L484_013312 L484_013350 L484_013367 L484_013369 L484_013391 L484_013404 L484_013416 L484_013420 L484_013448 L484_013452 L484_013462 L484_013497
L484_013570 L484_013586 L484_013612 L484_013616 L484_013620 L484_013630 L484_013654 L484_013668 L484_013678 L484_013680 L484_013683 L484_013717 L484_013720 L484_013735 L484_013749 L484_013751 L484_013757 L484_013775 L484_013778 L484_013784 L484_013786 L484_013804 L484_013814 L484_013829 L484_013857
L484_013861 L484_013865 L484_013868 L484_013871 L484_013919 L484_013926 L484_013954 L484_013984 L484_013994 L484_014002 L484_014029 L484_014055 L484_014104 L484_014123 L484_014175 L484_014182 L484_014183 L484_014185 L484_014213 L484_014223 L484_014304 L484_014354 L484_014375 L484_014391 L484_014395
L484_014397 L484_014403 L484_014435 L484_014444 L484_014445 L484_014460 L484_014463 L484_014467 L484_014470 L484_014471 L484_014482 L484_014487 L484_014488 L484_014490 L484_014494 L484_014499 L484_014515 L484_014544 L484_014547 L484_014555 L484_014591 L484_014607 L484_014611 L484_014612 L484_014620
L484_014621 L484_014745 L484_014752 L484_014772 L484_014778 L484_014796 L484_014800 L484_014803 L484_014809 L484_014814 L484_014826 L484_014834 L484_014837 L484_014864 L484_014879 L484_014940 L484_014942 L484_014944 L484_014958 L484_014976 L484_014991 L484_015003 L484_015005 L484_015010 L484_015019
L484_015038 L484_015045 L484_015046 L484_015055 L484_015058 L484_015066 L484_015067 L484_015068 L484_015070 L484_015075 L484_015077 L484_015078 L484_015093 L484_015102 L484_015117 L484_015129 L484_015151 L484_015153 L484_015154 L484_015170 L484_015178 L484_015203 L484_015209 L484_015235 L484_015294
L484_015306 L484_015308 L484_015310 L484_015318 L484_015324 L484_015341 L484_015342 L484_015351 L484_015370 L484_015373 L484_015377 L484_015382 L484_015387 L484_015442 L484_015458 L484_015485 L484_015486 L484_015502 L484_015539 L484_015572 L484_015657 L484_015680 L484_015685 L484_015699 L484_015706
L484_015714 L484_015758 L484_015761 L484_015780 L484_015811 L484_015814 L484_015821 L484_015827 L484_015835 L484_015854 L484_015889 L484_015898 L484_015901 L484_015907 L484_015942 L484_015943 L484_015955 L484_016031 L484_016064 L484_016094 L484_016180 L484_016198 L484_016236 L484_016259 L484_016266
L484_016272 L484_016282 L484_016292 L484_016307 L484_016312 L484_016314 L484_016321 L484_016360 L484_016376 L484_016409 L484_016411 L484_016413 L484_016432 L484_016447 L484_016468 L484_016475 L484_016499 L484_016508 L484_016524 L484_016526 L484_016527 L484_016535 L484_016540 L484_016549 L484_016561
L484_016588 L484_016618 L484_016668 L484_016677 L484_016678 L484_016680 L484_016685 L484_016686 L484_016695 L484_016716 L484_016722 L484_016737 L484_016762 L484_016774 L484_016795 L484_016802 L484_016816 L484_016882 L484_016894 L484_016896 L484_016903 L484_016916 L484_016955 L484_016965 L484_016985
L484_017016 L484_017060 L484_017067 L484_017068 L484_017075 L484_017084 L484_017085 L484_017093 L484_017121 L484_017122 L484_017130 L484_017135 L484_017152 L484_017157 L484_017189 L484_017191 L484_017205 L484_017230 L484_017239 L484_017245 L484_017257 L484_017259 L484_017271 L484_017358 L484_017368
L484_017378 L484_017387 L484_017418 L484_017427 L484_017442 L484_017443 L484_017445 L484_017463 L484_017466 L484_017467 L484_017491 L484_017512 L484_017513 L484_017530 L484_017560 L484_017580 L484_017588 L484_017603 L484_017611 L484_017613 L484_017626 L484_017632 L484_017655 L484_017657 L484_017693
L484_017703 L484_017710 L484_017712 L484_017721 L484_017764 L484_017765 L484_017766 L484_017767 L484_017770 L484_017819 L484_017844 L484_017847 L484_017853 L484_017858 L484_017862 L484_017874 L484_017879 L484_017907 L484_017929 L484_017930 L484_017947 L484_018031 L484_018041 L484_018052 L484_018077
L484_018078 L484_018096 L484_018097 L484_018100 L484_018101 L484_018127 L484_018150 L484_018160 L484_018163 L484_018223 L484_018227 L484_018228 L484_018259 L484_018262 L484_018305 L484_018334 L484_018337 L484_018360 L484_018365 L484_018370 L484_018398 L484_018402 L484_018404 L484_018424 L484_018429
L484_018464 L484_018485 L484_018490 L484_018501 L484_018520 L484_018526 L484_018581 L484_018616 L484_018618 L484_018619 L484_018647 L484_018651 L484_018661 L484_018664 L484_018673 L484_018683 L484_018684 L484_018699 L484_018700 L484_018712 L484_018772 L484_018773 L484_018786 L484_018796 L484_018810
L484_018816 L484_018819 L484_018836 L484_018842 L484_018844 L484_018856 L484_018970 L484_018985 L484_018988 L484_018997 L484_019003 L484_019004 L484_019029 L484_019040 L484_019050 L484_019052 L484_019066 L484_019150 L484_019153 L484_019154 L484_019159 L484_019165 L484_019172 L484_019173 L484_019179
L484_019182 L484_019211 L484_019213 L484_019225 L484_019271 L484_019274 L484_019288 L484_019294 L484_019306 L484_019389 L484_019398 L484_019402 L484_019405 L484_019421 L484_019437 L484_019446 L484_019502 L484_019503 L484_019521 L484_019554 L484_019588 L484_019630 L484_019631 L484_019633 L484_019637
L484_019652 L484_019696 L484_019700 L484_019741 L484_019749 L484_019767 L484_019772 L484_019785 L484_019788 L484_019819 L484_019849 L484_019855 L484_019870 L484_019878 L484_019888 L484_019892 L484_019907 L484_019940 L484_019979 L484_019980 L484_019989 L484_020016 L484_020019 L484_020045 L484_020057
L484_020081 L484_020083 L484_020114 L484_020117 L484_020133 L484_020144 L484_020148 L484_020155 L484_020188 L484_020215 L484_020220 L484_020223 L484_020262 L484_020265 L484_020276 L484_020280 L484_020302 L484_020303 L484_020322 L484_020324 L484_020343 L484_020347 L484_020349 L484_020353 L484_020375
L484_020376 L484_020377 L484_020391 L484_020410 L484_020412 L484_020413 L484_020418 L484_020426 L484_020454 L484_020515 L484_020516 L484_020536 L484_020555 L484_020590 L484_020592 L484_020594 L484_020609 L484_020632 L484_020675 L484_020688 L484_020698 L484_020711 L484_020722 L484_020730 L484_020731
L484_020755 L484_020763 L484_020766 L484_020953 L484_020974 L484_020997 L484_021023 L484_021040 L484_021061 L484_021065 L484_021103 L484_021107 L484_021123 L484_021133 L484_021134 L484_021167 L484_021182 L484_021189 L484_021193 L484_021206 L484_021209 L484_021255 L484_021256 L484_021276 L484_021279
L484_021287 L484_021289 L484_021302 L484_021306 L484_021343 L484_021389 L484_021396 L484_021397 L484_021420 L484_021459 L484_021473 L484_021474 L484_021504 L484_021533 L484_021537 L484_021538 L484_021568 L484_021585 L484_021645 L484_021674 L484_021675 L484_021702 L484_021707 L484_021772 L484_021796
L484_021797 L484_021805 L484_021821 L484_021852 L484_021853 L484_021854 L484_021880 L484_021893 L484_021923 L484_021961 L484_021962 L484_021976 L484_021989 L484_022033 L484_022047 L484_022051 L484_022075 L484_022084 L484_022090 L484_022107 L484_022170 L484_022180 L484_022183 L484_022184 L484_022211
L484_022224 L484_022255 L484_022279 L484_022282 L484_022286 L484_022304 L484_022323 L484_022324 L484_022325 L484_022334 L484_022336 L484_022355 L484_022414 L484_022436 L484_022445 L484_022447 L484_022502 L484_022506 L484_022514 L484_022539 L484_022567 L484_022583 L484_022585 L484_022674 L484_022681
L484_022714 L484_022723 L484_022740 L484_022747 L484_022752 L484_022758 L484_022764 L484_022768 L484_022772 L484_022827 L484_022832 L484_022837 L484_022841 L484_022857 L484_022880 L484_022895 L484_022897 L484_022919 L484_022924 L484_022933 L484_022934 L484_022938 L484_022961 L484_022968 L484_022980
L484_022998 L484_023033 L484_023056 L484_023142 L484_023158 L484_023161 L484_023171 L484_023204 L484_023205 L484_023210 L484_023218 L484_023229 L484_023255 L484_023264 L484_023268 L484_023279 L484_023313 L484_023314 L484_023318 L484_023333 L484_023337 L484_023348 L484_023349 L484_023352 L484_023356
L484_023370 L484_023393 L484_023437 L484_023440 L484_023469 L484_023472 L484_023491 L484_023493 L484_023507 L484_023513 L484_023518 L484_023519 L484_023520 L484_023543 L484_023545 L484_023563 L484_023577 L484_023584 L484_023588 L484_023672 L484_023685 L484_023696 L484_023721 L484_023790 L484_023820
L484_023822 L484_023830 L484_023851 L484_023877 L484_023880 L484_023896 L484_023907 L484_023926 L484_023927 L484_023937 L484_023938 L484_023950 L484_023978 L484_023980 L484_023981 L484_023987 L484_024027 L484_024051 L484_024058 L484_024064 L484_024069 L484_024074 L484_024076 L484_024084 L484_024123
L484_024193 L484_024209 L484_024256 L484_024297 L484_024311 L484_024374 L484_024391 L484_024395 L484_024399 L484_024405 L484_024430 L484_024447 L484_024460 L484_024463 L484_024467 L484_024476 L484_024479 L484_024482 L484_024496 L484_024507 L484_024511 L484_024560 L484_024569 L484_024630 L484_024632
L484_024647 L484_024657 L484_024669 L484_024696 L484_024714 L484_024719 L484_024742 L484_024766 L484_024767 L484_024781 L484_024784 L484_024795 L484_024805 L484_024844 L484_024868 L484_024869 L484_024874 L484_024878 L484_024922 L484_024952 L484_024972 L484_024979 L484_024980 L484_024986 L484_024988
L484_025002 L484_025036 L484_025074 L484_025079 L484_025130 L484_025132 L484_025140 L484_025161 L484_025171 L484_025174 L484_025175 L484_025200 L484_025225 L484_025230 L484_025243 L484_025277 L484_025287 L484_025289 L484_025292 L484_025294 L484_025299 L484_025313 L484_025341 L484_025387 L484_025404
L484_025421 L484_025437 L484_025449 L484_025476 L484_025498 L484_025526 L484_025527 L484_025544 L484_025585 L484_025596 L484_025601 L484_025603 L484_025629 L484_025637 L484_025665 L484_025682 L484_025690 L484_025693 L484_025694 L484_025706 L484_025732 L484_025797 L484_025831 L484_025845 L484_025865
L484_025870 L484_025883 L484_026000 L484_026026 L484_026028 L484_026030 L484_026040 L484_026058 L484_026069 L484_026079 L484_026081 L484_026088 L484_026094 L484_026110 L484_026183 L484_026190 L484_026198 L484_026204 L484_026207 L484_026216 L484_026221 L484_026235 L484_026236 L484_026237 L484_026238
L484_026255 L484_026265 L484_026268 L484_026270 L484_026272 L484_026274 L484_026278 L484_026280 L484_026284 L484_026285 L484_026287 L484_026290 L484_026291 L484_026309 L484_026364 L484_026367 L484_026380 L484_026391 L484_026393 L484_026398 L484_026410 L484_026418 L484_026442 L484_026456 L484_026483
L484_026523 L484_026545 L484_026563 L484_026568 L484_026570 L484_026571 L484_026619 L484_026632 L484_026638 L484_026640 L484_026646 L484_026649 L484_026653 L484_026671 L484_026672 L484_026673 L484_026690 L484_026694 L484_026700 L484_026707 L484_026709 L484_026755 L484_026793 L484_026821 L484_026870
L484_026875 L484_026877 L484_026892 L484_026986 L484_027006 L484_027016 L484_027023 L484_027028 L484_027039 L484_027084 L484_027108 L484_027132 L484_027136 L484_027140 L484_027166 L484_027170 L484_027200 L484_027203 L484_027221 L484_027235 L484_027243 L484_027260 L484_027262 L484_027265 L484_027274
L484_027276 L484_027299 L484_027331 L484_027350 L484_027366 L484_027375 L484_027389 L484_027404 L484_027423 L484_027433 L484_027435 L484_027438 L484_027463 L484_027467 L484_027470 L484_027471 L484_027473 L484_027494 L484_027495 L484_027522 L484_027524 L484_027537 L484_027548 L484_027586 L484_027588
L484_027598 L484_027603 L484_027628 L484_027640 L484_027658 L484_027670 L484_027679 L484_027709 L484_027711 L484_027713 L484_027714 L484_027716 L484_027735 L484_027750 L484_027767 L484_027773 L484_027785 L484_027798 L484_027821 L484_027824 L484_027845 L484_027852 L484_027900 L484_027933 L484_027954
L484_027978 L484_028005 L484_028023 L484_028036 L484_028048 L484_028057 L484_028100 Protein Uncharacterized
